L-tryptophan biosynthesis in Methanolobus zinderi

Class: Amino-acid biosynthesis. Proteins placed by automatic annotation (unreviewed entries).

Sub-pathway: L-tryptophan from chorismate
Step 1 of 5: anthranilate synthase (EC 4.1.3.27). Genes: trpE (HWN40_12045, A0A7D5I5G8)
  chorismate + L-glutamine = anthranilate + pyruvate + L-glutamate + H(+) [RHEA:21732]
Step 2 of 5: anthranilate phosphoribosyltransferase (EC 2.4.2.18). Genes: trpD (HWN40_12055, A0A7D5JA11)
  N-(5-phospho-beta-D-ribosyl)anthranilate + diphosphate = 5-phospho-alpha-D-ribose 1-diphosphate + anthranilate [RHEA:11768]
Step 3 of 5: phosphoribosylanthranilate isomerase (EC 5.3.1.24). Genes: trpF (HWN40_12050, A0A7D5ICP1)
  N-(5-phospho-beta-D-ribosyl)anthranilate = 1-(2-carboxyphenylamino)-1-deoxy-D-ribulose 5-phosphate [RHEA:21540]
Step 4 of 5: indole-3-glycerol-phosphate synthase (EC 4.1.1.48). Genes: HWN40_05045 (A0A7D5E7G2)
  1-(2-carboxyphenylamino)-1-deoxy-D-ribulose 5-phosphate + H(+) = (1S,2R)-1-C-(indol-3-yl)glycerol 3-phosphate + CO2 + H2O [RHEA:23476]
Step 5 of 5: tryptophan synthase (EC 4.2.1.20). Genes: trpA (HWN40_05035, A0A7D5E7G6), trpB (HWN40_05040, A0A7D5EGJ7), trpB (HWN40_09230, A0A7D5IQA0)
  (1S,2R)-1-C-(indol-3-yl)glycerol 3-phosphate + L-serine = D-glyceraldehyde 3-phosphate + L-tryptophan + H2O [RHEA:10532]
